GMP biosynthesis in Brevundimonas mediterranea

Class: Purine metabolism. Proteins placed by automatic annotation (unreviewed entries).

Sub-pathway: GMP from XMP (L-Gln route)
Step 1 of 1: GMP synthase (glutamine-hydrolyzing) (EC 6.3.5.2). Genes: guaA (BREV_BREV_02589, A0A7Z8Y5P8)
  XMP + L-glutamine + ATP + H2O = GMP + L-glutamate + AMP + diphosphate + 2 H(+) [RHEA:11680]
